# Glycerophospholipid metabolism - Peptoniphilus harei
KEGG pathway phar00564
Organism: Peptoniphilus harei (Prokaryotes > Bacteria > other Bacillota > Peptoniphilus)
Derived from the reference map by orthology, which does not show that the pathway is active here.
Class: Metabolism > Lipid metabolism

Reactions
  Phosphatidate => CDP-diacylglycerol. CTP + Phosphatidate <=> Diphosphate + CDP-diacylglycerol (R01799, EC 2.7.7.41). Catalysed by phosphatidate cytidylyltransferase: cdsA (NCTC13077_00842).
  1,2-Diacyl-sn-glycerol => Phosphatidate. ATP + 1,2-Diacyl-sn-glycerol <=> ADP + Phosphatidate (R02240, EC 2.7.1.107). Catalysed by diacylglycerol kinase (ATP): dgkA (NCTC13077_00955); diacylglycerol kinase (ATP): dagK (NCTC13077_00249).
  sn-Glycerol 3-phosphate <=> Glycerone phosphate. sn-Glycerol 3-phosphate + NAD+ <=> Glycerone phosphate + NADH + H+ (R00842, EC 1.1.1.94). Catalysed by glycerol-3-phosphate dehydrogenase (NAD(P)+): gpsA (NCTC13077_00886).
  1-Acyl-sn-glycerol 3-phosphate => Phosphatidate. Phosphatidate + CoA <=> 1-Acyl-sn-glycerol 3-phosphate + Acyl-CoA (R02241, EC 2.3.1.51). Catalysed by 1-acyl-sn-glycerol-3-phosphate acyltransferase: plsC (NCTC13077_00622).
  sn-Glycerol 3-phosphate <=> Glycerone phosphate. sn-Glycerol 3-phosphate + NADP+ <=> Glycerone phosphate + NADPH + H+ (R00844, EC 1.1.1.94). Catalysed by glycerol-3-phosphate dehydrogenase (NAD(P)+): gpsA.
  sn-Glycerol 3-phosphate => 1-Acyl-sn-glycerol 3-phosphate. Acyl phosphate + sn-Glycerol 3-phosphate <=> 1-Acyl-sn-glycerol 3-phosphate + Orthophosphate (R12241, EC 2.3.1.275). Catalysed by acyl phosphate:glycerol-3-phosphate acyltransferase: plsY (NCTC13077_00887).
  CDP-diacylglycerol => Phosphatidylglycerophosphate. CDP-diacylglycerol + sn-Glycerol 3-phosphate <=> CMP + Phosphatidylglycerophosphate (R01801, EC 2.7.8.5). Catalysed by CDP-diacylglycerol---glycerol-3-phosphate 3-phosphatidyltransferase: pgsA (NCTC13077_00859).
  Phosphatidylglycerol => Cardiolipin. 2 Phosphatidylglycerol <=> Cardiolipin + Glycerol (R07390, EC 2.7.8.-). Catalysed by cardiolipin synthase A/B: cls (NCTC13077_00190).
